Dimethylallyl diphosphate biosynthesis in Vigna radiata var. radiata

Class: Isoprenoid biosynthesis. Proteins placed by automatic annotation (unreviewed entries).

Other members. Genes: LOC106759584 (A0A1S3TX20)
